Mitochondrial fatty acid beta-oxidation in Sparus aurata

Class: Lipid metabolism. Proteins placed by automatic annotation (unreviewed entries).

Member: medium-chain acyl-CoA dehydrogenase (EC 1.3.8.7). Genes: acadm (A0A671WIF2)
  hexanoyl-CoA + oxidized [electron-transfer flavoprotein] + H(+) = (2E)-hexenoyl-CoA + reduced [electron-transfer flavoprotein] [RHEA:43464]
  oxidized [electron-transfer flavoprotein] + hexadecanoyl-CoA + H(+) = (2E)-hexadecenoyl-CoA + reduced [electron-transfer flavoprotein] [RHEA:43448]
  tetradecanoyl-CoA + oxidized [electron-transfer flavoprotein] + H(+) = (2E)-tetradecenoyl-CoA + reduced [electron-transfer flavoprotein] [RHEA:47316]
  dodecanoyl-CoA + oxidized [electron-transfer flavoprotein] + H(+) = (2E)-dodecenoyl-CoA + reduced [electron-transfer flavoprotein] [RHEA:47296]
  a medium-chain 2,3-saturated fatty acyl-CoA + oxidized [electron-transfer flavoprotein] + H(+) = a medium-chain (2E)-enoyl-CoA + reduced [electron-transfer flavoprotein] [RHEA:14477]
  pentanoyl-CoA + oxidized [electron-transfer flavoprotein] + H(+) = (2E)-pentenoyl-CoA + reduced [electron-transfer flavoprotein] [RHEA:43456]
  decanoyl-CoA + oxidized [electron-transfer flavoprotein] + H(+) = (2E)-decenoyl-CoA + reduced [electron-transfer flavoprotein] [RHEA:48176]
  octanoyl-CoA + oxidized [electron-transfer flavoprotein] + H(+) = (2E)-octenoyl-CoA + reduced [electron-transfer flavoprotein] [RHEA:48180]
Member: long-chain-acyl-CoA dehydrogenase (EC 1.3.8.8). Genes: acadl (A0A671WYB1)
  hexanoyl-CoA + oxidized [electron-transfer flavoprotein] + H(+) = (2E)-hexenoyl-CoA + reduced [electron-transfer flavoprotein] [RHEA:43464]
  tetradecanoyl-CoA + oxidized [electron-transfer flavoprotein] + H(+) = (2E)-tetradecenoyl-CoA + reduced [electron-transfer flavoprotein] [RHEA:47316]
  oxidized [electron-transfer flavoprotein] + hexadecanoyl-CoA + H(+) = (2E)-hexadecenoyl-CoA + reduced [electron-transfer flavoprotein] [RHEA:43448]
  dodecanoyl-CoA + oxidized [electron-transfer flavoprotein] + H(+) = (2E)-dodecenoyl-CoA + reduced [electron-transfer flavoprotein] [RHEA:47296]
  decanoyl-CoA + oxidized [electron-transfer flavoprotein] + H(+) = (2E)-decenoyl-CoA + reduced [electron-transfer flavoprotein] [RHEA:48176]
  octanoyl-CoA + oxidized [electron-transfer flavoprotein] + H(+) = (2E)-octenoyl-CoA + reduced [electron-transfer flavoprotein] [RHEA:48180]
  a long-chain 2,3-saturated fatty acyl-CoA + oxidized [electron-transfer flavoprotein] + H(+) = a long-chain (2E)-enoyl-CoA + reduced [electron-transfer flavoprotein] [RHEA:17721]
  eicosanoyl-CoA + oxidized [electron-transfer flavoprotein] + H(+) = (2E)-eicosenoyl-CoA + reduced [electron-transfer flavoprotein] [RHEA:47236]
  oxidized [electron-transfer flavoprotein] + (9Z)-octadecenoyl-CoA + H(+) = (2E,9Z)-octadecadienoyl-CoA + reduced [electron-transfer flavoprotein] [RHEA:47300]
  octadecanoyl-CoA + oxidized [electron-transfer flavoprotein] + H(+) = (2E)-octadecenoyl-CoA + reduced [electron-transfer flavoprotein] [RHEA:47240]
  docosanoyl-CoA + oxidized [electron-transfer flavoprotein] + H(+) = (2E)-docosenoyl-CoA + reduced [electron-transfer flavoprotein] [RHEA:47228]
  (5Z)-tetradecenoyl-CoA + oxidized [electron-transfer flavoprotein] + H(+) = (2E,5Z)-tetradecadienoyl-CoA + reduced [electron-transfer flavoprotein] [RHEA:47448]
  tetracosanoyl-CoA + oxidized [electron-transfer flavoprotein] + H(+) = (2E)-tetracosenoyl-CoA + reduced [electron-transfer flavoprotein] [RHEA:47232]
